xanthinuria pathway
Rattus rattus, Rat Genome Database Pathway Ontology annotations

Xanthinuria is a rare genetic disorder due to alterations in the purine metabolic pathway causing accumulation of xanthine and resulting in a range of symptoms. There are two types of disorders with similar clinical manifestations.

Identifier: PW:0001590
Synonyms: xanthine dehydrogenase deficiency pathway; xanthinuria disease pathway
Parent terms: is a inborn error of purine-pyrimidine metabolism pathway
Child terms with annotated genes: xanthinuria  type I pathway (35); xanthinuria type II pathway (35)
Evidence codes: ISO sequence orthology

Genes annotated directly: ISO from SMPDB (35):
- Ada (adenosine deaminase)
- Adcy10 (adenylate cyclase 10)
- Adsl (adenylosuccinate lyase)
- Adss2 (adenylosuccinate synthase 2)
- Ak1 (adenylate kinase 1)
- Ampd1 (adenosine monophosphate deaminase 1)
- Aprt (adenine phosphoribosyltransferase)
- Atad1 (ATPase family AAA domain containing 1)
- Atic (5-aminoimidazole-4-carboxamide ribonucleotide formyltransferase/IMP cyclohydrolase)
- Dguok (deoxyguanosine kinase)
- Entpd5 (ectonucleoside triphosphate diphosphohydrolase 5)
- Entpd8 (ectonucleoside triphosphate diphosphohydrolase 8)
- Gart (phosphoribosylglycinamide formyltransferase, phosphoribosylglycinamide synthetase, phosphoribosylaminoimidazole synthetase)
- Gda (guanine deaminase)
- Gmpr (guanosine monophosphate reductase)
- Gmps (guanosine monophosphate synthase)
- Gucy1a2 (guanylate cyclase 1 soluble subunit alpha 2)
- Gucy1b1 (guanylate cyclase 1 soluble subunit beta 1)
- Hprt1 (hypoxanthine phosphoribosyltransferase 1)
- Impdh1 (inosine monophosphate dehydrogenase 1)
- Itpa (inosine triphosphatase)
- Nme6 (NME/NM23 nucleoside diphosphate kinase 6)
- Nt5c2 (5'-nucleotidase, cytosolic II)
- Nudt2 (nudix hydrolase 2)
- Nudt5 (nudix hydrolase 5)
- Paics (phosphoribosylaminoimidazole carboxylase and phosphoribosylaminoimidazolesuccinocarboxamide synthase)
- Pde10a (phosphodiesterase 10A)
- Pde4d (phosphodiesterase 4D)
- Pfas (phosphoribosylformylglycinamidine synthase)
- Pnp (purine nucleoside phosphorylase)
- Ppat (phosphoribosyl pyrophosphate amidotransferase)
- Prps1l1 (phosphoribosyl pyrophosphate synthetase 1 like 1)
- Rrm1 (ribonucleotide reductase catalytic subunit M1)
- Rrm2 (ribonucleotide reductase regulatory subunit M2)
- Xdh (xanthine dehydrogenase)
